Organism: Mangrovibacter plantisponsor. Proteins placed by automatic annotation (unreviewed entries).

Member: D-alanine--D-alanine ligase (EC 6.3.2.4). Genes: ddl (DES37_12110, A0A317PK14)
  2 D-alanine + ATP = D-alanyl-D-alanine + ADP + phosphate + H(+) [RHEA:11224]
Member: UDP-N-acetylmuramate dehydrogenase (EC 1.3.1.98). Genes: murB (DES37_1309, A0A317PL19)
  UDP-N-acetyl-alpha-D-muramate + NADP(+) = UDP-N-acetyl-3-O-(1-carboxyvinyl)-alpha-D-glucosamine + NADPH + H(+) [RHEA:12248]
Member: glutamate racemase (EC 5.1.1.3). Genes: murI (DES37_1131, A0A317PTN9)
  L-glutamate = D-glutamate [RHEA:12813]
Member: UDP-N-acetylmuramoyl-L-alanine--D-glutamate ligase (EC 6.3.2.9). Genes: murD (DES37_106106, A0A317PZ94)
  UDP-N-acetyl-alpha-D-muramoyl-L-alanine + D-glutamate + ATP = UDP-N-acetyl-alpha-D-muramoyl-L-alanyl-D-glutamate + ADP + phosphate + H(+) [RHEA:16429]
Member: UDP-N-acetylglucosamine 1-carboxyvinyltransferase (EC 2.5.1.7). Genes: murA (DES37_111112, A0A317PUY4)
  phosphoenolpyruvate + UDP-N-acetyl-alpha-D-glucosamine = UDP-N-acetyl-3-O-(1-carboxyvinyl)-alpha-D-glucosamine + phosphate [RHEA:18681]
Member: UDP-N-acetylmuramate--L-alanine ligase (EC 6.3.2.8). Genes: murC (DES37_106103, A0A317Q0E3)
  UDP-N-acetyl-alpha-D-muramate + L-alanine + ATP = UDP-N-acetyl-alpha-D-muramoyl-L-alanine + ADP + phosphate + H(+) [RHEA:23372]
Member: UDP-N-acetylmuramoyl-L-alanyl-D-glutamate--2,6-diaminopimelate ligase (EC 6.3.2.13). Genes: murE (DES37_106109, A0A317Q1J9)
  UDP-N-acetyl-alpha-D-muramoyl-L-alanyl-D-glutamate + meso-2,6-diaminopimelate + ATP = UDP-N-acetyl-alpha-D-muramoyl-L-alanyl-gamma-D-glutamyl-meso-2,6-diaminopimelate + ADP + phosphate + H(+) [RHEA:23676]
Member: peptidoglycan glycosyltransferase (EC 2.4.99.28). Genes: DES37_12043 (A0A317PPW8), mrdB (DES37_10768, A0A317PY51), ftsW (DES37_106105, A0A317PZC0), mtgA (DES37_111130, A0A317Q0I5), DES37_10557 (A0A317Q210), DES37_10653 (A0A317Q483)
  [GlcNAc-(1->4)-Mur2Ac(oyl-L-Ala-gamma-D-Glu-L-Lys-D-Ala-D-Ala)](n)-di-trans,octa-cis-undecaprenyl diphosphate + beta-D-GlcNAc-(1->4)-Mur2Ac(oyl-L-Ala-gamma-D-Glu-L-Lys-D-Ala-D-Ala)-di-trans,octa-cis-undecaprenyl diphosphate = [GlcNAc-(1->4)-Mur2Ac(oyl-L-Ala-gamma-D-Glu-L-Lys-D-Ala-D-Ala)](n+1)-di-trans,octa-cis-undecaprenyl diphosphate + di-trans,octa-cis-undecaprenyl diphosphate + H(+) [RHEA:23708]
Member: UDP-N-acetylmuramoyl-tripeptide--D-alanyl-D-alanine ligase (EC 6.3.2.10). Genes: murF (DES37_106108, A0A317Q0Y1)
  D-alanyl-D-alanine + UDP-N-acetyl-alpha-D-muramoyl-L-alanyl-gamma-D-glutamyl-meso-2,6-diaminopimelate + ATP = UDP-N-acetyl-alpha-D-muramoyl-L-alanyl-gamma-D-glutamyl-meso-2,6-diaminopimeloyl-D-alanyl-D-alanine + ADP + phosphate + H(+) [RHEA:28374]
Member: phospho-N-acetylmuramoyl-pentapeptide-transferase (EC 2.7.8.13). Genes: mraY (DES37_106107, A0A317PZ98)
  UDP-N-acetyl-alpha-D-muramoyl-L-alanyl-gamma-D-glutamyl-meso-2,6-diaminopimeloyl-D-alanyl-D-alanine + di-trans,octa-cis-undecaprenyl phosphate = di-trans,octa-cis-undecaprenyl diphospho-N-acetyl-alpha-D-muramoyl-L-alanyl-D-glutamyl-meso-2,6-diaminopimeloyl-D-alanyl-D-alanine + UMP [RHEA:28386]
Member: undecaprenyldiphospho-muramoylpentapeptide beta-N-acetylglucosaminyltransferase (EC 2.4.1.227). Genes: murG (DES37_106104, A0A317Q4D0)
  di-trans,octa-cis-undecaprenyl diphospho-N-acetyl-alpha-D-muramoyl-L-alanyl-D-glutamyl-meso-2,6-diaminopimeloyl-D-alanyl-D-alanine + UDP-N-acetyl-alpha-D-glucosamine = di-trans,octa-cis-undecaprenyl diphospho-[N-acetyl-alpha-D-glucosaminyl-(1->4)]-N-acetyl-alpha-D-muramoyl-L-alanyl-D-glutamyl-meso-2,6-diaminopimeloyl-D-alanyl-D-alanine + UDP + H(+) [RHEA:31227]
Other members. Genes: DES37_1332 (A0A317PMI8), DES37_11588 (A0A317PVH7), ftsI (DES37_10867, A0A317PWU3), DES37_110128 (A0A317PWX2), mrdA (DES37_10767, A0A317PY39), DES37_10770 (A0A317Q0G0), ftsI (DES37_106110, A0A317Q206), DES37_10447 (A0A317Q240), DES37_104173 (A0A317Q2L9), DES37_104355 (A0A317Q2R1), murJ (DES37_10494, A0A317Q381), DES37_104279 (A0A317Q3U9), DES37_104370 (A0A317Q424), mrdA (DES37_101468, A0A317Q8I1)

Pathway: peptidoglycan biosynthesis (cell wall biogenesis) in Mangrovibacter plantisponsor.
